# Cell cycle organisation > cytokinesis > phragmoplast microtubule organization > microtubule-associated protein (MAP65-3)

Organism: Lolium perenne
Source: MapMan bin assignment (PLAZA 5.0)

Genes assigned to this bin (2):
- V3.Lp_chr2_0G124
- V3.Lp_chr3_0G14912

Identifier: 13.4.3.5
Parent bin: Cell cycle organisation > cytokinesis > phragmoplast microtubule organization
